# Enterobacter asburiae En30

Carbohydrate-active enzymes of this genome, by CAZy family (locus or protein name [GenBank protein]).
Taxonomy ID: 61645
Lineage: cellular organisms; Bacteria; Pseudomonadati; Pseudomonadota; Gammaproteobacteria; Enterobacterales; Enterobacteriaceae; Enterobacter; Enterobacter cloacae complex
Glycoside Hydrolases (GH) in 69 proteins; GlycosylTransferases (GT) in 44 proteins; Carbohydrate Esterases (CE) in 6 proteins; Carbohydrate-Binding Modules (CBM) in 11 proteins

GH1 (6): R2TS_36510 [BCT20479.1]; R2TS_00390 [BCT16867.1]; R2TS_28920 [BCT19720.1]; R2TS_32100 [BCT20038.1]; R2TS_35100 [BCT20338.1]; R2TS_13050 [BCT18133.1]
GH2 (1): R2TS_09330 (LacZ) [BCT17761.1]
GH3 (3): R2TS_28840 [BCT19712.1]; R2TS_16190 (NagZ) [BCT18447.1]; R2TS_18030 [BCT18631.1]
GH4 (3): R2TS_00150 [BCT16843.1]; R2TS_32510 [BCT20079.1]; R2TS_17610 [BCT18589.1]
GH5 (1): R2TS_04940 [BCT17322.1]
GH8 (2): R2TS_42030 [BCT21031.1]; R2TS_42110 [BCT21039.1]
GH13 (6): R2TS_22460 [BCT19074.1]; R2TS_21530 [BCT18981.1]; R2TS_01550 [BCT16983.1]; R2TS_04550 [BCT17283.1]; R2TS_27140 [BCT19542.1]; R2TS_24110 [BCT19239.1]
GH18+CBM5+CBM5 (1): R2TS_13790 [BCT18207.1]
GH19 (1): R2TS_16900 [BCT18518.1]
GH19+CBM73 (1): R2TS_13810 [BCT18209.1]
GH20 (1): R2TS_04590 [BCT17287.1]
GH23 (8): R2TS_33520 [BCT20180.1]; R2TS_25660 (EmtA) [BCT19394.1]; R2TS_29560 [BCT19784.1]; R2TS_13800 [BCT18208.1]; R2TS_47240 (fragment) [BCT21552.1]; R2TS_06010 [BCT17429.1]; R2TS_36960 (MltC) [BCT20524.1]; R2TS_32780 (MltF) [BCT20106.1]
GH23+CBM50+CBM50 (1): R2TS_07890 [BCT17617.1]
GH24 (6): R2TS_38110 [BCT20639.1]; R2TS_09840 [BCT17812.1]; R2TS_19080 [BCT18736.1]; R2TS_33710 [BCT20199.1]; R2TS_02960 [BCT17124.1]; R2TS_29780 [BCT19806.1]
GH31 (2): R2TS_13100 [BCT18138.1]; R2TS_00830 [BCT16911.1]
GH32 (1): R2TS_22660 [BCT19094.1]
GH36 (1): R2TS_43420 [BCT21170.1]
GH37 (2): R2TS_41890 (TreF) [BCT21017.1]; R2TS_25620 (TreA) [BCT19390.1]
GH43 (1): R2TS_07000 [BCT17528.1]
GH65 (1): R2TS_24040 [BCT19232.1]
GH73 (1): R2TS_15930 (FlgJ) [BCT18421.1]
GH77 (1): R2TS_40960 [BCT20924.1]
GH102 (1): R2TS_35900 [BCT20418.1]
GH103 (1): R2TS_34940 [BCT20322.1]
GH105 (1): R2TS_26500 [BCT19478.1]
GH186 (2): R2TS_15630 (MdoG) [BCT18391.1]; R2TS_21660 (MdoD) [BCT18994.1]
GHnc (5): R2TS_46750 [BCT21503.1]; R2TS_44690 [BCT21297.1]; R2TS_00210 [BCT16849.1]; R2TS_01560 [BCT16984.1]; R2TS_16100 [BCT18438.1]
GT2 (12): R2TS_41240 [BCT20952.1]; R2TS_01070 [BCT16935.1]; R2TS_28300 (WcaE) [BCT19658.1]; R2TS_37140 (PgaC) [BCT20542.1]; R2TS_15640 (MdoH) [BCT18392.1]; R2TS_41390 (ArnC) [BCT20967.1]; R2TS_01050 [BCT16933.1]; R2TS_01130 [BCT16941.1]; R2TS_42050 [BCT21033.1]; R2TS_28340 (WcaA) [BCT19662.1]; R2TS_01220 [BCT16950.1]; R2TS_28090 [BCT19637.1]
GT4 (6): R2TS_01080 [BCT16936.1]; R2TS_28190 (WcaL) [BCT19647.1]; R2TS_01090 [BCT16937.1]; R2TS_28100 [BCT19638.1]; R2TS_01210 [BCT16949.1]; R2TS_28250 (WcaI) [BCT19653.1]
GT5 (1): R2TS_41040 (GlgA) [BCT20932.1]
GT9 (3): R2TS_01150 [BCT16943.1]; R2TS_01160 [BCT16944.1]; R2TS_01100 [BCT16938.1]
GT17 (1): R2TS_26160 [BCT19444.1]
GT19 (1): R2TS_07640 (LpxB) [BCT17592.1]
GT20 (1): R2TS_26790 (OtsA) [BCT19507.1]
GT26 (1): R2TS_42590 (WecG) [BCT21087.1]
GT28 (1): R2TS_06800 (MurG) [BCT17508.1]
GT30 (1): R2TS_01060 [BCT16934.1]
GT35 (2): R2TS_40970 [BCT20925.1]; R2TS_41030 [BCT20931.1]
GT51 (4): R2TS_39240 (MtgA) [BCT20752.1]; R2TS_40760 [BCT20904.1]; R2TS_07330 [BCT17561.1]; R2TS_32480 [BCT20076.1]
GT56 (1): R2TS_42610 (WecF) [BCT21089.1]
GT83 (1): R2TS_41360 (ArnT) [BCT20964.1]
GT84+GH189+GH94 (1): R2TS_34030 [BCT20231.1]
GT85 (1): R2TS_23570 [BCT19185.1]
GT119 (2): R2TS_06790 (FtsW) [BCT17507.1]; R2TS_11630 [BCT17991.1]
GT120 (1): R2TS_42600 (WzyE) [BCT21088.1]
GT121 (1): R2TS_01120 [BCT16940.1]
GTnc (2): R2TS_16950 [BCT18523.1]; R2TS_28320 [BCT19660.1]
CE4 (1): R2TS_15040 [BCT18332.1]
CE4+GH153 (1): R2TS_37130 (PgaB) [BCT20541.1]
CE8 (1): R2TS_12480 [BCT18076.1]
CE9 (1): R2TS_11860 [BCT18014.1]
CE11 (1): R2TS_06860 (LpxC) [BCT17514.1]
CEnc (1): R2TS_17620 (ChbG) [BCT18590.1]
CBM34+GH13 (1): R2TS_08680 [BCT17696.1]
CBM48+GH13 (3): R2TS_41060 (GlgX) [BCT20934.1]; R2TS_22450 [BCT19073.1]; R2TS_22470 [BCT19075.1]
CBM50 (3): R2TS_26320 [BCT19460.1]; R2TS_36370 [BCT20465.1]; R2TS_35410 [BCT20369.1]
CBMnc+GH13 (1): R2TS_41070 (GlgB) [BCT20935.1]